Viral life cycle - HIV-1 - Mizuhopecten yessoensis (Yesso scallop)
KEGG pathway myi03250
Organism: Mizuhopecten yessoensis (Yesso scallop) (Eukaryotes > Animals > other Protostomes > Mollusks)
The steps and any description are KEGG's general ones. This genome's genes are matched to them by orthology.
Class: Genetic Information Processing > Information processing in viruses

## Interactions and regulation (reference wiring, genes placed by orthology)
  110453672 [HGS] binds 110448381 [TSG101].
  110456991 [PPIA] binds 110454271 [TRPO3].
  110454271 [TRPO3] binds 110440991 [CPSF6_7].
  110440991 [CPSF6_7] binds 110454271 [TRPO3].
  110454271 [TRPO3] binds 110456991 [PPIA].
  110444751 [RAN]/110445117 [RAN] binds 110456692 [XPO1].
  110455838 [CDK9]/110441367 [CDK9] phosphorylates 110442108 [WHSC2] group (110442108 [WHSC2], 110455616 [COBRA1], 110449916 [TH1L], 110467413 [RDBP]) and 110446028 [SUPT4H1]/110448418 [SUPT5H].

## Genes
  110443146: protein bicaudal D-like isoform X1 [K18739]
  110447597: deoxynucleoside triphosphate triphosphohydrolase SAMHD1-like [K22544; EC 3.1.5.-]
  110452092: deoxynucleoside triphosphate triphosphohydrolase SAMHD1-like isoform X1 [K22544; EC 3.1.5.-]
  110451853: deoxynucleoside triphosphate triphosphohydrolase SAMHD1-like [K22544; EC 3.1.5.-]
  110459649: putative peptidyl-prolyl cis-trans isomerase dodo [K09578; EC 5.2.1.8]
  110459390: SWI/SNF-related matrix-associated actin-dependent regulator of chromatin subfamily B member 1-like [K11648]
  110456991: peptidyl-prolyl cis-trans isomerase [K03767; EC 5.2.1.8]
  110440991: cleavage and polyadenylation specificity factor subunit 6-like isoform X1 [K14398]
  110454271: transportin-3-like isoform X1 [K15436]
  110455517: E3 SUMO-protein ligase RanBP2-like isoform X1 [K12172; EC 2.3.2.-]
  110442006: nuclear pore complex protein Nup153-like isoform X1 [K14296]
  110461843: CREB-binding protein-like isoform X1 [K04498; EC 2.3.1.48]
  110460610: histone acetyltransferase KAT2B-like isoform X1 [K06062; EC 2.3.1.48]
  110455838: cyclin-dependent kinase 9-like [K02211; EC 2.7.11.22, 2.7.11.23]
  110441367: cyclin-dependent kinase 9-like [K02211; EC 2.7.11.22, 2.7.11.23]
  110443050: cyclin-T2-like [K15188]
  110447945: RNA polymerase II elongation factor ELL-like [K15183]
  110453080: protein AF-9-like [K15187]
  110442108: negative elongation factor A-like [K15179]
  110455616: negative elongation factor B-like [K15180]
  110449916: negative elongation factor C/D-like [K15181]
  110467413: negative elongation factor E-like [K15182]
  110446028: transcription elongation factor SPT4-like [K15171]
  110448418: transcription elongation factor SPT5-like [K15172]
  110456692: exportin-1-like [K14290]
  110444751: GTP-binding nuclear protein Ran-like isoform X1 [K07936]
  110445117: GTP-binding nuclear protein Ran-like [K07936]
  110447249: furin-like protease kpc-1 isoform X1 [K01349; EC 3.4.21.75]
  110445626: serine incorporator 5-like [K25655]
  110453672: hepatocyte growth factor-regulated tyrosine kinase substrate-like isoform X1 [K12182]
  110448381: tumor susceptibility gene 101 protein-like [K12183]
  110455678: charged multivesicular body protein 6-A-like [K12195]
  110452747: programmed cell death 6-interacting protein-like isoform X1 [K12200]
  110449479: tyrosine-protein phosphatase non-receptor type 23-like [K12200]
  110463467: vacuolar protein sorting-associated protein 4A-like isoform X1 [K12196]
  110461400: vacuolar protein sorting-associated protein 4-like [K12196]
  110462643: vacuolar protein sorting-associated protein 4B-like [K12196]
